Vitamins and Cofactor Biosynthesis in Gordonia paraffinivorans NBRC 108238
Subsystem of EMBL GEMs Gordonia paraffinivorans NBRC 108238, a genome-scale metabolic model of Gordonia paraffinivorans NBRC 108238. It holds 6 reactions and 4 genes.
The model file names no subsystems; reactions are grouped by the subsystem or pathway that their identifiers have in BiGG, VMH, KEGG or MetaCyc, so a group may be only a fragment of its pathway.

1. Acyl Carrier Protein Synthase (ACPS), EC 3.6.1.-
   CoA + H2O => 2 H+ + Pantetheine 4'-phosphate + Adenosine 3',5'-bisphosphate  (cytosol)
   Genes: WP_006901578.1

2. Hydroxymethylpyrimidine kinase (CTP) (HMPK2)
   4-Amino-5-hydroxymethyl-2-methylpyrimidine + CTP => 4-Amino-2-methyl-5-phosphomethylpyrimidine + CDP + H+  (cytosol)
   Genes: WP_006902119.1

3. Hydroxymethylpyrimidine kinase (UTP) (HMPK3)
   4-Amino-5-hydroxymethyl-2-methylpyrimidine + UTP => 4-Amino-2-methyl-5-phosphomethylpyrimidine + H+ + UDP  (cytosol)
   Genes: WP_006902119.1

4. Hydroxymethylpyrimidine kinase (GTP) (HMPK4)
   4-Amino-5-hydroxymethyl-2-methylpyrimidine + GTP => 4-Amino-2-methyl-5-phosphomethylpyrimidine + GDP + H+  (cytosol)
   Genes: WP_006902119.1

5. 2C-methyl-D-erythritol 2,4 cyclodiphosphate dehydratase (MECDPDH4)
   2-C-methyl-D-erythritol 2,4-cyclodiphosphate + H+ + Ferredoxin (reduced form 4:2) => 1-hydroxy-2-methyl-2-(E)-butenyl 4-diphosphate + H2O + Ferredoxin (oxidized form 4:2)  (cytosol)
   Genes: ispG [WP_006898532_1]

6. Phosphopantothenate-cysteine ligase (PPNCL), EC 6.3.2.5
   D-4'-Phosphopantothenate + CTP + L-Cysteine => N-((R)-4-Phosphopantothenoyl)-L-cysteine + CDP + H+ + Phosphate  (cytosol)
   Genes: WP_006902235.1

Genes: WP_006901578.1, WP_006902119.1, ispG, WP_006902235.1